One subsystem of 2748301.3 (emmamglass/ProbioticsAndWomensHealth), a genome-scale metabolic model of Streptococcus vaginalis: 3 reactions and 3 genes.
The model file names no subsystems; reactions are grouped by the subsystem or pathway that their identifiers have in BiGG, VMH, KEGG or MetaCyc, so a group may be only a fragment of its pathway.
Identifiers like sanc:SANR_1148 are KEGG genes, often of other species, which seem to stand in for this genome's matching genes.

1. Biotin:CoA ligase (AMP-forming), EC 6.2.1.11, 6.3.4.10, 6.3.4.11
   BIOT + ATP → Biotinyl-5-AMP + PPi  (cytosol)
   Genes: sanc:SANR_1148 or wci:WS105_0555

2. Biotinyl-5'-AMP:apo-[carboxylase] ligase (AMP-forming), EC 6.3.4.10, 6.3.4.11, 6.3.4.15
   Apo-[carboxylase] + Biotinyl-5-AMP ⇌ Holo-[carboxylase] + AMP + 2 H+  (cytosol)
   Genes: sanc:SANR_1148 or wci:WS105_0555

3. 6-Carboxyhyxanoate:CoA ligase (AMP-forming), EC 6.2.1.14
   Pimelate + ATP + CoA → Pimeloyl-CoA + PPi + AMP + H+  (cytosol)
   Genes: sgw:D7D53_08650

Subsystem: Biotin metabolism